# Vesicle trafficking > post-Golgi trafficking > clathrin coated vesicle (CCV) machinery > AP-1 trans-Golgi network cargo adaptor complex > small subunit sigma (AP1S)

Organism: Zostera marina
Source: MapMan bin assignment (PLAZA 5.0)

Genes assigned to this bin (2):
- Zosma05g22490
- Zosma01g04450

Identifier: 22.3.1.2.4
Parent bin: Vesicle trafficking > post-Golgi trafficking > clathrin coated vesicle (CCV) machinery > AP-1 trans-Golgi network cargo adaptor complex
